Organism: Thiohalocapsa PB-PSB1, genome GCA_016745215.1 (Gammaproteobacteria); 9 of 18 orthologous groups of one pathway present.

- GpsA, Glycerol-3-phosphate dehydrogenase (COG0240; EC 1.1.1.94): N838_09520 (QQO57769.1, 338 aa)
  (1) sn-glycerol 3-phosphate + NAD(+) = dihydroxyacetone phosphate + NADH + H(+). (2) sn-glycerol 3-phosphate + NADP(+) = dihydroxyacetone phosphate + NADPH + H(+)
- Idi, Isopentenyldiphosphate isomerase (COG1443; EC 5.3.3.2): N838_00435 (QQO52063.1, 197 aa), N838_15005 (QQO54460.1, 314 aa)
  isopentenyl diphosphate = dimethylallyl diphosphate
- Dxr, 1-deoxy-D-xylulose 5-phosphate reductoisomerase (COG0743; EC 1.1.1.267): N838_31565 (QQO57215.1, 411 aa)
  2-C-methyl-D-erythritol 4-phosphate + NADP(+) = 1-deoxy-D-xylulose 5-phosphate + NADPH + H(+)
- IspA, Geranylgeranyl pyrophosphate synthase (COG0142; EC 2.5.1.10): N838_01565 (QQO52264.1, 299 aa), N838_12260 (QQO54010.1, 322 aa), N838_12380 (QQO54027.1, 289 aa), N838_26610 (QQO56406.1, 347 aa)
  isopentenyl diphosphate + (2E)-geranyl diphosphate = (2E,6E)-farnesyl diphosphate + diphosphate
- IspD, 2-C-methyl-D-erythritol 4-phosphate cytidylyltransferase (COG1211; EC 2.7.7.60): N838_28695 (QQO56753.1, 239 aa)
  2-C-methyl-D-erythritol 4-phosphate + CTP + H(+) = 4-CDP-2-C-methyl-D-erythritol + diphosphate
- IspE, 4-diphosphocytidyl-2-C-methyl-D-erythritol 2-phosphate synthase (COG1947; EC 2.7.1.148): N838_11370 (QQO53869.1, 287 aa)
  4-CDP-2-C-methyl-D-erythritol + ATP = 4-CDP-2-C-methyl-D-erythritol 2-phosphate + ADP + H(+)
- IspF, 2-C-methyl-D-erythritol 2,4-cyclodiphosphate synthase (COG0245; EC 4.6.1.12): N838_28690 (QQO56752.1, 156 aa)
  4-CDP-2-C-methyl-D-erythritol 2-phosphate = 2-C-methyl-D-erythritol 2,4-cyclic diphosphate + CMP
- IspG, 4-hydroxy-3-methylbut-2-enyl diphosphate synthase IspG/GcpE (COG0821; EC 1.17.7.1;EC 1.17.7.3): N838_15010 (QQO57887.1, 410 aa)
  (2E)-4-hydroxy-3-methylbut-2-enyl diphosphate + 2 oxidized [2Fe-2S]-[ferredoxin] + H2O = 2-C-methyl-D-erythritol 2,4-cyclic diphosphate + 2 reduced [2Fe-2S]-[ferredoxin] + H(+); (2E)-4-hydroxy-3-methylbut-2-enyl diphosphate + oxidized [flavodoxin] + H2O + 2 H(+) = 2-C-methyl-D-erythritol 2,4-cyclic diphosphate + reduced [flavodoxin]
- IspH, 4-Hydroxy-3-methylbut-2-enyl diphosphate reductase IspH (COG0761; EC 1.17.7.4): N838_11525 (QQO53893.1, 318 aa)
  (1) isopentenyl diphosphate + 2 oxidized [2Fe-2S]-[ferredoxin] + H2O = (2E)-4-hydroxy-3-methylbut-2-enyl diphosphate + 2 reduced [2Fe-2S]-[ferredoxin] + 2 H(+). (2) dimethylallyl diphosphate + 2 oxidized [2Fe-2S]-[ferredoxin] + H2O = (2E)-4-hydroxy-3-methylbut-2-enyl diphosphate + 2 reduced [2Fe-2S]-[ferredoxin] + 2 H(+)
Not found in this genome: GlpA (COG0578), DAK1 (COG2376), GldA (COG0371), PksG (COG3425), HMG1 (COG1257), ERG12 (COG1577), ERG8 (COG3890), MVD1 (COG3407), LldD (COG1304)

Pathway or system: Isoprenoid biosynthesis.
